Organism: Mycobacterium tuberculosis H37Ra. Proteins placed by automatic annotation (unreviewed entries).

Sub-pathway: NH(3) and pyruvate from L-alanine
Step 1 of 1: alanine dehydrogenase (EC 1.4.1.1). Genes: ald (MRA_2804, A5U6D3)
  L-alanine + NAD(+) + H2O = pyruvate + NH4(+) + NADH + H(+) [RHEA:18405]

Pathway: L-alanine degradation via dehydrogenase pathway (amino-acid degradation) in Mycobacterium tuberculosis H37Ra.
